Pathway: Mismatch repair - Chelativorans sp. AA-79
KEGG pathway chea03430
Organism: Chelativorans sp. AA-79 (Prokaryotes > Bacteria > Alphaproteobacteria > Chelativorans)
Genes are placed on KEGG's reference pathway by orthology. The organism may not use every step.
Class: Genetic Information Processing > Replication and repair

DNA mismatch repair (MMR) is a highly conserved biological pathway that plays a key role in maintaining genomic stability. MMR corrects DNA mismatches generated during DNA replication, thereby preventing mutations from becoming permanent in dividing cells. MMR also suppresses homologous recombination and was recently shown to play a role in DNA damage signaling. Defects in MMR are associated with genome-wide instability, predisposition to certain types of cancer including HNPCC, resistance to certain chemotherapeutic agents, and abnormalities in meiosis and sterility in mammalian systems. The Escherichia coli MMR pathway has been extensively studied and is well characterized. In E. coli, the mismatch-activated MutS-MutL-ATP complex licenses MutH to incise the nearest unmethylated GATC sequence. UvrD and an exonuclease generate a gap. This gap is filled by pol III and DNA ligase. The GATC sites are then methylated by Dam. Several human MMR proteins have been identified based on their homology to E. coli MMR proteins. These include human homologs of MutS and MutL. Although E. coli MutS and MutL proteins are homodimers, human MutS and MutL homologs are heterodimers. The role of hemimethylated dGATC sites as a signal for strand discrimination is not conserved from E. coli to human. Human MMR is presumed to be nick-directed in vivo, and is thought to discriminate daughter and template strands using a strand-specific nick.

## Genes
- mutS (PVE73_00415): DNA mismatch repair protein MutS [K03555]
- mutL (PVE73_20430): DNA mismatch repair endonuclease MutL [K03572]
- PVE73_10750: UvrD-helicase domain-containing protein [K03657; EC 5.6.2.4]
- PVE73_26680: ATP-dependent helicase [K03657; EC 5.6.2.4]
- PVE73_27250: ATP-dependent helicase [K03657; EC 5.6.2.4]
- xseA (PVE73_22520): exodeoxyribonuclease VII large subunit [K03601; EC 3.1.11.6]
- PVE73_17275: exodeoxyribonuclease VII small subunit [K03602; EC 3.1.11.6]
- recJ (PVE73_15860): single-stranded-DNA-specific exonuclease RecJ [K07462; EC 3.1.-.-]
- PVE73_12925: single-stranded DNA-binding protein [K03111]
- PVE73_20845: single-stranded DNA-binding protein [K03111]
- PVE73_24625: single-stranded DNA-binding protein [K03111]
- dnaE (PVE73_12235): DNA polymerase III subunit alpha [K02337; EC 2.7.7.7]
- dnaN (PVE73_00010): DNA polymerase III subunit beta [K02338; EC 2.7.7.7]
- PVE73_00245: DNA polymerase III subunit gamma/tau [K02343; EC 2.7.7.7]
- holA (PVE73_01850): DNA polymerase III subunit delta [K02340; EC 2.7.7.7]
- PVE73_13665: DNA polymerase III subunit delta' [K02341; EC 2.7.7.7]
- dnaQ (PVE73_01125): DNA polymerase III subunit epsilon [K02342; EC 2.7.7.7]
- PVE73_16050: DNA polymerase III subunit chi [K02339; EC 2.7.7.7]
- ligA (PVE73_10695): NAD-dependent DNA ligase LigA [K01972; EC 6.5.1.2]
